L-methionine biosynthesis via salvage pathway in Penicillium coprophilum

Class: Amino-acid biosynthesis. Proteins placed by automatic annotation (unreviewed entries).

Sub-pathway: S-methyl-5-thio-alpha-D-ribose 1-phosphate from S-methyl-5'-thioadenosine (phosphorylase route)
Step 1 of 1: S-methyl-5'-thioadenosine phosphorylase (EC 2.4.2.28). Genes: PENCOP_c001G05185 (A0A1V6V9A0)
  S-methyl-5'-thioadenosine + phosphate = 5-(methylsulfanyl)-alpha-D-ribose 1-phosphate + adenine [RHEA:11852]

Sub-pathway: L-methionine from S-methyl-5-thio-alpha-D-ribose 1-phosphate
Step 1 of 6: S-methyl-5-thioribose-1-phosphate isomerase (EC 5.3.1.23). Genes: MRI1 (PENCOP_c001G08404, A0A1V6V680)
  5-(methylsulfanyl)-alpha-D-ribose 1-phosphate = 5-(methylsulfanyl)-D-ribulose 1-phosphate [RHEA:19989]
Step 5 of 6: acireductone dioxygenase (Ni(2+)-requiring) (EC 1.13.11.53); acireductone dioxygenase (Fe(2+)-requiring) (EC 1.13.11.54). Genes: ADI1 (PENCOP_c003G06627, A0A1V6UZ77)
  1,2-dihydroxy-5-(methylsulfanyl)pent-1-en-3-one + O2 = 3-(methylsulfanyl)propanoate + CO + formate + 2 H(+) [RHEA:14161]
  1,2-dihydroxy-5-(methylsulfanyl)pent-1-en-3-one + O2 = 4-methylsulfanyl-2-oxobutanoate + formate + 2 H(+) [RHEA:24504]
